# Vesicle trafficking > post-Golgi trafficking > vesicle tethering > TRAPP-III-complex-specific components > component TRAPPC11

Organism: Cardamine hirsuta
Source: MapMan bin assignment (PLAZA 5.0)

Genes assigned to this bin (1):
- CARHR281820

Identifier: 22.3.4.7.2
Parent bin: Vesicle trafficking > post-Golgi trafficking > vesicle tethering > TRAPP-III-complex-specific components
